Organism: Prasinoderma coloniale
Source: MapMan bin assignment (PLAZA 5.0)

Genes assigned to this bin (1):
- PRCOL_00001438

MapMan bin: Protein biosynthesis > translation initiation > Pre-Initiation Complex (PIC) module > eIF3 mRNA-to-PIC binding complex > component eIF3g
Identifier: 17.4.1.3.7
Parent bin: Protein biosynthesis > translation initiation > Pre-Initiation Complex (PIC) module > eIF3 mRNA-to-PIC binding complex
